# Solute transport > carrier-mediated transport > APC superfamily > proton:urea symporter (DUR)

Organism: Pisum sativum
Source: MapMan bin assignment (PLAZA 5.0)

Genes assigned to this bin (1):
- Psat2g142640

Identifier: 24.2.3.7
Parent bin: Solute transport > carrier-mediated transport > APC superfamily
